L-methionine biosynthesis via de novo pathway in Cryptosporangium phraense

Class: Amino-acid biosynthesis. Proteins placed by automatic annotation (unreviewed entries).

Sub-pathway: L-homoserine from L-aspartate
Step 1 of 3: aspartate kinase (EC 2.7.2.4). Genes: FL583_17210 (A0A545AR69)
  L-aspartate + ATP = 4-phospho-L-aspartate + ADP [RHEA:23776]
Step 2 of 3: aspartate-semialdehyde dehydrogenase (EC 1.2.1.11). Genes: asd (FL583_17215, A0A545AR19)
  L-aspartate 4-semialdehyde + phosphate + NADP(+) = 4-phospho-L-aspartate + NADPH + H(+) [RHEA:24284]
Step 3 of 3: homoserine dehydrogenase (EC 1.1.1.3). Genes: FL583_14335 (A0A545AS30)
  L-homoserine + NAD(+) = L-aspartate 4-semialdehyde + NADH + H(+) [RHEA:15757]
  L-homoserine + NADP(+) = L-aspartate 4-semialdehyde + NADPH + H(+) [RHEA:15761]

Sub-pathway: L-methionine from L-homocysteine (MetH route)
Step 1 of 1: methionine synthase (EC 2.1.1.13). Genes: metH (FL583_34550, A0A545AIE8)
  (6S)-5-methyl-5,6,7,8-tetrahydrofolate + L-homocysteine = (6S)-5,6,7,8-tetrahydrofolate + L-methionine [RHEA:11172]
